EMBL GEMs Nioella nitratireducens SSW136: Butanoate metabolism
Organism: Nioella nitratireducens SSW136
5 reactions and 4 genes.
The model file names no subsystems; reactions are grouped by the subsystem or pathway that their identifiers have in BiGG, VMH, KEGG or MetaCyc, so a group may be only a fragment of its pathway.

reaction | equation | compartment | EC | gene rule | PMID
Acetoin dehydrogenase | NAD+ + R Acetoin -> H+ + NADH + Diacetyl | cytosol | 1.1.1.303 | WP_071673563.1 | -
Acetoin dehydrogenase | NADP+ + R Acetoin -> H+ + NADPH + Diacetyl | cytosol | - | WP_071673563.1 | -
Butyrate kinase | ATP + Butyrate (n-C4:0) -> ADP + Butanoyl phosphate | cytosol | 2.7.2.7 | - | -
Phosphate butyryltransferase | Butanoyl-CoA + Phosphate <-> CoA + Butanoyl phosphate | cytosol | 2.3.1.19 | WP_071675227.1 | -
HCO3 equilibration reaction | CO2 + H2O <-> H+ + Bicarbonate | cytosol | 4.2.1.1 | WP_071674192.1 or WP_071675163.1 (can also be spontaneous) | -

Genes: WP_071673563.1, WP_071674192.1, WP_071675163.1, WP_071675227.1